Organism: Brevibacillus nitrificans. Proteins placed by automatic annotation (unreviewed entries).

Sub-pathway: AMP from IMP
Step 1 of 2: adenylosuccinate synthase (EC 6.3.4.4). Genes: purA (EDM59_26545, A0A3M8CVW2)
  IMP + L-aspartate + GTP = N(6)-(1,2-dicarboxyethyl)-AMP + GDP + phosphate + 2 H(+) [RHEA:15753]
Step 2 of 2: adenylosuccinate lyase (EC 4.3.2.2). Genes: purB (EDM59_29280, A0A3M8CSG1)
  (2S)-2-[5-amino-1-(5-phospho-beta-D-ribosyl)imidazole-4-carboxamido]succinate = 5-amino-1-(5-phospho-beta-D-ribosyl)imidazole-4-carboxamide + fumarate [RHEA:23920]
  N(6)-(1,2-dicarboxyethyl)-AMP = fumarate + AMP [RHEA:16853]

Pathway: AMP biosynthesis via de novo pathway (purine metabolism) in Brevibacillus nitrificans.
